Type III secretion system in Thermoactinomyces vulgaris 2H

Genome GCF_005886755.1 (Bacilli); 1 of 37 orthologous groups present.

- MltE, Lytic murein transglycosylase or regulatory protein (may contain LysM/invasin domain), includes type III secretion system proteins IagB/IpgF/YsaH (COG0741): FA954_RS10710 (WP_049719793.1, 212 aa)
Not found in this genome: FlgN (COG3418), LcrH (COG6021), LcrQ (COG6030), SctA (COG6009), SctB (COG6010), SctD (COG6011), SctE (COG5613), SctF (COG6012), SctG (COG3126), SctI (COG6013), SctJ (COG4669), SctK (COG6014), SctL (COG1317), SctN (COG1157), SctO (COG6015), SctP (COG6016), SctQ (COG1886), SctR (COG4790), SctS (COG4794), SctT (COG4791), SctU (COG4792), SctV (COG4789), SctW (COG6017), SycN (COG6023), TyeA (COG6024), YlqH (COG2257), YopE (COG6025), YopH (COG5599), YopM (COG4886), YopP (COG6026), YopR (COG6028), YopT (COG6029), YscB (COG6020), YscE (COG6019), YscG (COG6018), YscX (COG6022)
